# UDP-glucose 4-epimerase (Gale, UniProt P18645)

Organism: Rattus norvegicus
EC: 5.1.3.2; 5.1.3.7
Copies in the complex: 2

## Function
Catalyzes two distinct but analogous reactions: the reversible epimerization of UDP-glucose to UDP-galactose and the reversible epimerization of UDP-N-acetylglucosamine to UDP-N-acetylgalactosamine. The reaction with UDP-Gal plays a critical role in the Leloir pathway of galactose catabolism in which galactose is converted to the glycolytic intermediate glucose 6-phosphate. It contributes to the catabolism of dietary galactose and enables the endogenous biosynthesis of both UDP-Gal and UDP-GalNAc when exogenous sources are limited. Both UDP-sugar interconversions are important in the synthesis of glycoproteins and glycolipids.

## Reactions catalysed
Uridine diphosphate glucose + Galactose 1-phosphate <=> Uridine diphosphategalactose + Glucose 1-phosphate
Uridine diphosphategalactose => Uridine diphosphate glucose